CDP-diacylglycerol biosynthesis in Anaerocolumna aminovalerica

Class: Phospholipid metabolism. Proteins placed by automatic annotation (unreviewed entries).

Sub-pathway: CDP-diacylglycerol from sn-glycerol 3-phosphate
Step 3 of 3: phosphatidate cytidylyltransferase (EC 2.7.7.41). Genes: SAMN04489757_1436 (A0A1I5ID71)
  a 1,2-diacyl-sn-glycero-3-phosphate + CTP + H(+) = a CDP-1,2-diacyl-sn-glycerol + diphosphate [RHEA:16229]
